A KEGG organism pathway
Organism: Flavobacterium collinsii (Prokaryotes > Bacteria > Bacteroidota > Flavobacterium)
Derived from the reference map by orthology, which does not show that the pathway is active here.

Genes:
  TRV642_RRNA12: ribosomal RNA 16S ribosomal RNA [K01977]
  TRV642_RRNA15: ribosomal RNA 16S ribosomal RNA [K01977]
  TRV642_RRNA18: ribosomal RNA 16S ribosomal RNA [K01977]
  TRV642_RRNA21: ribosomal RNA 16S ribosomal RNA [K01977]
  TRV642_RRNA3: ribosomal RNA 16S ribosomal RNA [K01977]
  TRV642_RRNA6: ribosomal RNA 16S ribosomal RNA [K01977]
  TRV642_RRNA9: ribosomal RNA 16S ribosomal RNA [K01977]
  TRV642_RRNA11: ribosomal RNA 23S ribosomal RNA [K01980]
  TRV642_RRNA14: ribosomal RNA 23S ribosomal RNA [K01980]
  TRV642_RRNA17: ribosomal RNA 23S ribosomal RNA [K01980]
  TRV642_RRNA2: ribosomal RNA 23S ribosomal RNA [K01980]
  TRV642_RRNA20: ribosomal RNA 23S ribosomal RNA [K01980]
  TRV642_RRNA4: ribosomal RNA 23S ribosomal RNA [K01980]
  TRV642_RRNA8: ribosomal RNA 23S ribosomal RNA [K01980]
  TRV642_RRNA1: ribosomal RNA 5S ribosomal RNA [K01985]
  TRV642_RRNA10: ribosomal RNA 5S ribosomal RNA [K01985]
  TRV642_RRNA13: ribosomal RNA 5S ribosomal RNA [K01985]
  TRV642_RRNA16: ribosomal RNA 5S ribosomal RNA [K01985]
  TRV642_RRNA19: ribosomal RNA 5S ribosomal RNA [K01985]
  TRV642_RRNA5: ribosomal RNA 5S ribosomal RNA [K01985]
  TRV642_RRNA7: ribosomal RNA 5S ribosomal RNA [K01985]
  rpsA (TRV642_3114): 30S ribosomal protein S1 [K02945]
  rpsB (TRV642_1646): 30S ribosomal subunit protein S2 [K02967]
  rpsC (TRV642_0387): 30S ribosomal subunit protein S3 [K02982]
  rpsD (TRV642_0369): 30S ribosomal subunit protein S4 [K02986]
  rpsE (TRV642_0376): 30S ribosomal subunit protein S5 [K02988]
  rpsF (TRV642_2909): 30S ribosomal protein S6 [K02990]
  rpsG (TRV642_0399): 30S ribosomal subunit protein S7 [K02992]
  rpsH (TRV642_0379): 30S ribosomal subunit protein S8 [K02994]
  rpsI (TRV642_1647): 30S ribosomal subunit protein S9 [K02996]
  rpsJ (TRV642_0397): 30S ribosomal subunit protein S10 [K02946]
  rpsK (TRV642_0370): 30S ribosomal subunit protein S11 [K02948]
  rpsL (TRV642_0400): 30S ribosomal subunit protein S12 [K02950]
  rpsM (TRV642_0371): 30S ribosomal subunit protein S13 [K02952]
  rpsN (TRV642_0380): 30S ribosomal subunit protein S14 [K02954]
  rpsO (TRV642_1471): 30S ribosomal subunit protein S15 [K02956]
  rpsP (TRV642_1287): 30S ribosomal protein S16 [K02959]
  rpsQ (TRV642_0384): 30S ribosomal subunit protein S17 [K02961]
  rpsR (TRV642_2910): 30S ribosomal protein S18 [K02963]
  rpsS (TRV642_0389): 30S ribosomal subunit protein S19 [K02965]
  rpsT (TRV642_4695): 30S ribosomal protein S20 [K02968]
  rpsU (TRV642_2090): 30S ribosomal protein S21 [K02970]
  rplA (TRV642_2097): 50S ribosomal subunit protein L1 [K02863]
  rplB (TRV642_0390): 50S ribosomal subunit protein L2 [K02886]
  rplC (TRV642_0393): 50S ribosomal subunit protein L3 [K02906]
  rplD (TRV642_0392): 50S ribosomal protein L4 [K02926]
  rplE (TRV642_0381): 50S ribosomal subunit protein L5 [K02931]
  rplF (TRV642_0378): 50S ribosomal subunit protein L6 [K02933]
  rplI (TRV642_2911): 50S ribosomal subunit protein L9 [K02939]
  rplJ (TRV642_2098): 50S ribosomal protein L10 [K02864]
  rplK (TRV642_2096): 50S ribosomal subunit protein L11 [K02867]
  rplL (TRV642_2099): 50S ribosomal subunit protein L12 [K02935]
  rplM (TRV642_1648): 50S ribosomal subunit protein L13 [K02871]
  rplN (TRV642_0383): 50S ribosomal subunit protein L14 [K02874]
  rplO (TRV642_0374): 50S ribosomal subunit protein L15 [K02876]
  rplP (TRV642_0386): 50S ribosomal subunit protein L16 [K02878]
  rplQ (TRV642_0367): 50S ribosomal protein L17 [K02879]
  rplR (TRV642_0377): 50S ribosomal subunit protein L18 [K02881]
  rplS (TRV642_2344): 50S ribosomal subunit protein L19 [K02884]
  rplT (TRV642_0034): 50S ribosomal subunit protein L20 [K02887]
  rplU (TRV642_1578): 50S ribosomal protein L21 [K02888]
  rplV (TRV642_0388): 50S ribosomal protein L22 [K02890]
  rplW (TRV642_0391): 50S ribosomal protein L23 [K02892]
  rplX (TRV642_0382): 50S ribosomal subunit protein L24 [K02895]
  rplY (TRV642_1149): 50S ribosomal protein L25 [K02897]
  rpmA (TRV642_1579): 50S ribosomal subunit protein L27 [K02899]
  rpmB (TRV642_4727): 50S ribosomal subunit protein L28 [K02902]
  rpmC (TRV642_0385): 50S ribosomal protein L29 [K02904]
  rpmD (TRV642_0375): 50S ribosomal subunit protein L30 [K02907]
  rpmE (TRV642_0127): 50S ribosomal protein L31 type B [K02909]
  rpmF (TRV642_0642): 50S ribosomal protein L32 [K02911]
  rpmG (TRV642_4726): 50S ribosomal protein L33 [K02913]
  rpmH (TRV642_0112): 50S ribosomal subunit protein L34 [K02914]
  rpmI (TRV642_0033): 50S ribosomal subunit protein L35 [K02916]

Name of this pathway: Ribosome - Flavobacterium collinsii
KEGG pathway fcs03010
Class: Genetic Information Processing > Translation
